Activation of BMF and translocation to mitochondria

Organism: Bos taurus
Source: Reactome R-BTA-139910; GO: positive regulation of protein localization to mitochondrion (GO:1903749)

Inferred computationally, by protein orthology, from the curated human pathway; names of forms and residue numbers follow that pathway's proteins.

Part of: Activation of BH3-only proteins

References, PMID: 14634621

Steps in order:

(1) Phosphorylation of DLC2 by MAPK8
Equation: BMF sequestered to dynein (DLC2) [plasma membrane] + ATP [cytosol] => p-BMF [cytosol] + Dynein (DLC2) on microtubules [plasma membrane] + ADP [cytosol]
Catalysed by: MAPK8 [cytosol], protein serine/threonine kinase activity (EC 2.7.11.-)
Where:
  BMF sequestered to dynein (DLC2) = complex of BMF, DYNLL2, Ghost homologue of microtubules
  p-BMF: with phosphorylated residue
  Dynein (DLC2) on microtubules = complex of DYNLL2, Ghost homologue of microtubules
References, PMID: 12591950
Leads to: step 2

(2) Translocation of BMF to mitochondria
Equation: p-BMF [cytosol] => p-BMF [mitochondrial outer membrane]
References, PMID: 11546872
Leads on, in another pathway, to: BH3-only proteins associate with and inactivate anti-apoptotic BCL-2 (in BH3-only proteins associate with and inactivate anti-apoptotic BCL-2 members)

Members (3): BMF, DYNLL2, MAPK8